# Viral life cycle - HIV-1 - Weeksella virosa
KEGG pathway wvi03250
Organism: Weeksella virosa (Prokaryotes > Bacteria > Bacteroidota > Weeksella)
Genes are placed on KEGG's reference pathway by orthology. The organism may not use every step.
Class: Genetic Information Processing > Information processing in viruses

Genes:
Weevi_1604: peptidyl-prolyl cis-trans isomerase cyclophilin type [K03767; EC 5.2.1.8]
